Tetrahydrofolate biosynthesis in Bordetella avium 197N

Class: Cofactor biosynthesis. Proteins placed by automatic annotation (unreviewed entries).

Sub-pathway: 2-amino-4-hydroxy-6-hydroxymethyl-7,8-dihydropteridine diphosphate from 7,8-dihydroneopterin triphosphate
Step 3 of 4: dihydroneopterin aldolase (EC 4.1.2.25). Genes: folB (BAV3225, Q2KU25)
  7,8-dihydroneopterin = 6-hydroxymethyl-7,8-dihydropterin + glycolaldehyde [RHEA:10540]

Sub-pathway: 7,8-dihydrofolate from 2-amino-4-hydroxy-6-hydroxymethyl-7,8-dihydropteridine diphosphate and 4-aminobenzoate
Step 1 of 2: dihydropteroate synthase (EC 2.5.1.15). Genes: folP (BAV0932, Q2KVQ7)
  (7,8-dihydropterin-6-yl)methyl diphosphate + 4-aminobenzoate = 7,8-dihydropteroate + diphosphate [RHEA:19949]
Step 2 of 2: tetrahydrofolate synthase (EC 6.3.2.17); dihydrofolate synthase (EC 6.3.2.12). Genes: folC (BAV1725, Q2L172)
  (6S)-5,6,7,8-tetrahydrofolyl-(gamma-L-Glu)(n) + L-glutamate + ATP = (6S)-5,6,7,8-tetrahydrofolyl-(gamma-L-Glu)(n+1) + ADP + phosphate + H(+) [RHEA:10580]
  7,8-dihydropteroate + L-glutamate + ATP = 7,8-dihydrofolate + ADP + phosphate + H(+) [RHEA:23584]
  (6R)-5,10-methylenetetrahydrofolyl-(gamma-L-Glu)(n) + L-glutamate + ATP = (6R)-5,10-methylenetetrahydrofolyl-(gamma-L-Glu)(n+1) + ADP + phosphate + H(+) [RHEA:51912]
  10-formyltetrahydrofolyl-(gamma-L-Glu)(n) + L-glutamate + ATP = 10-formyltetrahydrofolyl-(gamma-L-Glu)(n+1) + ADP + phosphate + H(+) [RHEA:51904]

Sub-pathway: 5,6,7,8-tetrahydrofolate from 7,8-dihydrofolate
Step 1 of 1: dihydrofolate reductase (EC 1.5.1.3). Genes: folA (BAV0506, Q2KYI7)
  (6S)-5,6,7,8-tetrahydrofolate + NADP(+) = 7,8-dihydrofolate + NADPH + H(+) [RHEA:15009]

Not placed at a step:
Other members. Genes: folK (BAV0719, Q2KX35)
